# Protein biosynthesis > ribosome biogenesis > small ribosomal subunit (SSU) > SSU proteome > component RPS6

Organism: Cardamine hirsuta
Source: MapMan bin assignment (PLAZA 5.0)

Genes assigned to this bin (2):
- CARHR202940
- CARHR239570

Identifier: 17.1.3.1.7
Parent bin: Protein biosynthesis > ribosome biogenesis > small ribosomal subunit (SSU) > SSU proteome
